Nitrate reduction (assimilation) in Saccharopolyspora rhizosphaerae

Class: Nitrogen metabolism. Proteins placed by automatic annotation (unreviewed entries).

Member: assimilatory sulfite reductase (ferredoxin) (EC 1.8.7.1). Genes: EIL87_00835 (A0A3R8R7Z1)
  hydrogen sulfide + 6 oxidized [2Fe-2S]-[ferredoxin] + 3 H2O = sulfite + 6 reduced [2Fe-2S]-[ferredoxin] + 7 H(+) [RHEA:23132]
